Organism: Punica granatum. Proteins placed by automatic annotation (unreviewed entries).

Member: 2-(3-amino-3-carboxypropyl)histidine synthase (EC 2.5.1.108). Genes: CDL15_Pgr027730 (A0A218XJ07)
  L-histidyl-[translation elongation factor 2] + S-adenosyl-L-methionine = 2-[(3S)-amino-3-carboxypropyl]-L-histidyl-[translation elongation factor 2] + S-methyl-5'-thioadenosine + H(+) [RHEA:36783]
Member: diphthine methyl ester synthase (EC 2.1.1.314). Genes: CRG98_002200 (A0A2I0L9Q8), LOC116212849 (A0A6P8E0P2)
  2-[(3S)-amino-3-carboxypropyl]-L-histidyl-[translation elongation factor 2] + 4 S-adenosyl-L-methionine = diphthine methyl ester-[translation elongation factor 2] + 4 S-adenosyl-L-homocysteine + 3 H(+) [RHEA:42652]
Other members. Genes: CDL15_Pgr004586 (A0A218WQP3), LOC116190241 (A0A6P8C315), LOC116202304 (A0A6P8DED4), LOC116215464 (A0A6P8EAM0)

Pathway: peptidyl-diphthamide biosynthesis (protein modification) in Punica granatum.
